# Amino acid metabolism > biosynthesis > glutamate family > histidine > ATP phosphoribosyl transferase

Organism: Miscanthus sinensis
Source: MapMan bin assignment (PLAZA 5.0)

Genes assigned to this bin (2):
- Misin04G226200
- MisinT387900

Identifier: 4.1.1.2.2
Parent bin: Amino acid metabolism > biosynthesis > glutamate family > histidine
